Pathway: O-Antigen nucleotide sugar biosynthesis - Caulobacter segnis
KEGG pathway cse00541
Organism: Caulobacter segnis (Prokaryotes > Bacteria > Alphaproteobacteria > Caulobacter)
Projected from a reference pathway through KEGG orthologs, so not all of it need apply to this organism.
Class: Metabolism > Glycan biosynthesis and metabolism

ADP-LDmanHep biosynthesis, sedoheptulose-7P => ADP-LDmanHep (module M00064, complete in this genome):
1. Sedoheptulose 7-phosphate <=> D-glycero-beta-D-manno-Heptose 7-phosphate (R05645, EC 5.3.1.28). Catalysed by D-sedoheptulose 7-phosphate isomerase: Cseg_1875.
2. D-glycero-beta-D-manno-Heptose 7-phosphate => D-glycero-beta-D-manno-Heptose 1,7-bisphosphate. ATP + D-glycero-beta-D-manno-Heptose 7-phosphate <=> ADP + D-glycero-beta-D-manno-Heptose 1,7-bisphosphate (R05646, EC 2.7.1.167). Catalysed by D-beta-D-heptose 7-phosphate kinase / D-beta-D-heptose 1-phosphate adenosyltransferase: Cseg_4129.
3. D-glycero-beta-D-manno-Heptose 1,7-bisphosphate => D-glycero-beta-D-manno-Heptose 1-phosphate. D-glycero-beta-D-manno-Heptose 1,7-bisphosphate + H2O <=> D-glycero-beta-D-manno-Heptose 1-phosphate + Orthophosphate (R05647, EC 3.1.3.82). Catalysed by D-glycero-D-manno-heptose 1,7-bisphosphate phosphatase: Cseg_1874, Cseg_4102.
4. D-glycero-beta-D-manno-Heptose 1-phosphate => ADP-D-glycero-beta-D-manno-heptose. ATP + D-glycero-beta-D-manno-Heptose 1-phosphate <=> Diphosphate + ADP-D-glycero-beta-D-manno-heptose (R05644, EC 2.7.7.70). Catalysed by D-beta-D-heptose 7-phosphate kinase / D-beta-D-heptose 1-phosphate adenosyltransferase: Cseg_4129.
5. ADP-D-glycero-beta-D-manno-heptose <=> ADP-L-glycero-beta-D-manno-heptose (R05176, EC 5.1.3.20). Catalysed by ADP-L-glycero-D-manno-heptose 6-epimerase: Cseg_1912.

dTDP-L-Rha biosynthesis, Glc-1P => dTDP-L-Rha (module M00793, complete in this genome):
1. D-Glucose 1-phosphate => dTDP-glucose. dTTP + D-Glucose 1-phosphate <=> Diphosphate + dTDP-glucose (R02328, EC 2.7.7.24). Catalysed by glucose-1-phosphate thymidylyltransferase: Cseg_4116.
2. dTDP-glucose => dTDP-4-oxo-6-deoxy-D-glucose. dTDP-glucose <=> dTDP-4-oxo-6-deoxy-D-glucose + H2O (R06513, EC 4.2.1.46). Catalysed by dTDP-glucose 4,6-dehydratase: Cseg_4118.
3. dTDP-4-oxo-6-deoxy-D-glucose <=> dTDP-4-dehydro-beta-L-rhamnose (R06514, EC 5.1.3.13). Catalysed by dTDP-4-dehydrorhamnose 3,5-epimerase: Cseg_4122.
4. dTDP-4-dehydro-beta-L-rhamnose => dTDP-L-rhamnose. dTDP-L-rhamnose + NADP+ <=> dTDP-4-dehydro-beta-L-rhamnose + NADPH + H+ (R02777, EC 1.1.1.133). Catalysed by dTDP-4-dehydrorhamnose reductase: Cseg_4101, Cseg_4117.

GDP-DDmanHep biosynthesis, sedoheptulose-7P => GDP-DDmanHep (module M01028, complete in this genome):
1. Sedoheptulose 7-phosphate <=> D-glycero-alpha-D-manno-Heptose 7-phosphate (R09769, EC 5.3.1.28). Catalysed by D-sedoheptulose 7-phosphate isomerase: Cseg_1875.
2. D-glycero-alpha-D-manno-Heptose 7-phosphate => D-glycero-alpha-D-manno-Heptose 1,7-bisphosphate. D-glycero-alpha-D-manno-Heptose 7-phosphate + ATP <=> D-glycero-alpha-D-manno-Heptose 1,7-bisphosphate + ADP (R09770, EC 2.7.1.168). Catalysed by D-glycero-alpha-D-manno-heptose-7-phosphate kinase: Cseg_1876, Cseg_1877.
3. D-glycero-alpha-D-manno-Heptose 1,7-bisphosphate => D-glycero-alpha-D-manno-Heptose 1-phosphate. D-glycero-alpha-D-manno-Heptose 1,7-bisphosphate + H2O <=> D-glycero-alpha-D-manno-Heptose 1-phosphate + Orthophosphate (R09771, EC 3.1.3.83). Catalysed by D-glycero-D-manno-heptose 1,7-bisphosphate phosphatase: Cseg_1874, Cseg_4102.
4. D-glycero-alpha-D-manno-Heptose 1-phosphate => GDP-D-glycero-alpha-D-manno-heptose. D-glycero-alpha-D-manno-Heptose 1-phosphate + GTP <=> GDP-D-glycero-alpha-D-manno-heptose + Diphosphate (R09772, EC 2.7.7.71). Catalysed by D-glycero-alpha-D-manno-heptose 1-phosphate guanylyltransferase: Cseg_1878.

GDP-D-Rha4N biosynthesis, Fru-6P => GDP-D-Rha4N (module M01006, complete in this genome):
1. D-Fructose 6-phosphate => D-Mannose 6-phosphate. D-Mannose 6-phosphate <=> D-Fructose 6-phosphate (R00772, EC 5.3.1.8). Catalysed by mannose-6-phosphate isomerase: Cseg_4103.
2. D-Mannose 6-phosphate <=> D-Mannose 1-phosphate (R01818, EC 5.4.2.8). Catalysed by phosphomannomutase / phosphoglucomutase: Cseg_2915.
3. D-Mannose 1-phosphate <=> GDP-mannose. GTP + D-Mannose 1-phosphate <=> Diphosphate + GDP-mannose (R00885, EC 2.7.7.13). Catalysed by mannose-1-phosphate guanylyltransferase: Cseg_4104.
4. GDP-mannose => GDP-4-dehydro-6-deoxy-D-mannose. GDP-mannose <=> GDP-4-dehydro-6-deoxy-D-mannose + H2O (R00888, EC 4.2.1.47). Catalysed by GDPmannose 4,6-dehydratase: Cseg_0512.
5. GDP-4-dehydro-6-deoxy-D-mannose => GDP-4-amino-4,6-dideoxy-alpha-D-mannose. GDP-4-amino-4,6-dideoxy-alpha-D-mannose + 2-Oxoglutarate <=> GDP-4-dehydro-6-deoxy-D-mannose + L-Glutamate (R10460, EC 2.6.1.102). Catalysed by perosamine synthetase: Cseg_3262.

CMP-KDO biosynthesis, ribulose-5P => CMP-KDO (module M00063, partly present):
1. D-Ribulose 5-phosphate <=> D-Arabinose 5-phosphate. D-Arabinose 5-phosphate <=> D-Ribulose 5-phosphate (R01530, EC 5.3.1.13). Catalysed by arabinose-5-phosphate isomerase: Cseg_2914.
2. D-Arabinose 5-phosphate => 3-Deoxy-D-manno-octulosonate 8-phosphate. 3-Deoxy-D-manno-octulosonate 8-phosphate + Orthophosphate <=> Phosphoenolpyruvate + D-Arabinose 5-phosphate + H2O (R03254, EC 2.5.1.55). Catalysed by 2-dehydro-3-deoxyphosphooctonate aldolase (KDO 8-P synthase): Cseg_1911.
3. 3-Deoxy-D-manno-octulosonate 8-phosphate => 3-Deoxy-D-manno-octulosonate. Reaction R03350. No gene is listed for this step.
4. 3-Deoxy-D-manno-octulosonate => CMP-3-deoxy-D-manno-octulosonate. CTP + 3-Deoxy-D-manno-octulosonate <=> Diphosphate + CMP-3-deoxy-D-manno-octulosonate (R03351, EC 2.7.7.38). Catalysed by 3-deoxy-manno-octulosonate cytidylyltransferase (CMP-KDO synthetase): Cseg_3427.

Further reactions:
  UDP-N-acetyl-alpha-D-glucosamine => UDP-2-acetamido-2,6-dideoxy-beta-L-arabino-hexos-4-ulose. UDP-N-acetyl-alpha-D-glucosamine <=> UDP-2-acetamido-2,6-dideoxy-beta-L-arabino-hexos-4-ulose + H2O (R09697, EC 4.2.1.115). Catalysed by UDP-N-acetylglucosamine 4,6-dehydratase: Cseg_0181.
  UDP-glucose => UDP-glucuronate. UDP-glucose + H2O + 2 NAD+ <=> UDP-glucuronate + 2 NADH + 2 H+ (R00286, EC 1.1.1.22). Catalysed by UDPglucose 6-dehydrogenase: Cseg_0087, Cseg_0502.
  UDP-2-acetamido-2-deoxy-alpha-D-ribo-hex-3-uluronate => UDP-2-acetamido-3-amino-2,3-dideoxy-alpha-D-glucuronate. UDP-2-acetamido-2-deoxy-alpha-D-ribo-hex-3-uluronate + L-Glutamate <=> UDP-2-acetamido-3-amino-2,3-dideoxy-alpha-D-glucuronate + 2-Oxoglutarate (R10141, EC 2.6.1.98). Catalysed by UDP-2-acetamido-2-deoxy-ribo-hexuluronate aminotransferase: Cseg_4095.
  GDP-4-dehydro-6-deoxy-D-mannose => GDP-L-fucose. GDP-L-fucose + NADP+ <=> GDP-4-dehydro-6-deoxy-D-mannose + NADPH + H+ (R05692, EC 1.1.1.271). Catalysed by GDP-L-fucose synthase: Cseg_0511.
  D-Glucose 1-phosphate <=> UDP-glucose. UTP + D-Glucose 1-phosphate <=> Diphosphate + UDP-glucose (R00289, EC 2.7.7.9). Catalysed by UTP--glucose-1-phosphate uridylyltransferase: Cseg_4126.
  N-Acetyl-alpha-D-glucosamine 1-phosphate => UDP-N-acetyl-alpha-D-glucosamine. UTP + N-Acetyl-alpha-D-glucosamine 1-phosphate <=> Diphosphate + UDP-N-acetyl-alpha-D-glucosamine (R00416, EC 2.7.7.23). Catalysed by bifunctional UDP-N-acetylglucosamine pyrophosphorylase / glucosamine-1-phosphate N-acetyltransferase: Cseg_2953.

Modules complete in this genome:
  ADP-LDmanHep biosynthesis, sedoheptulose-7P => ADP-LDmanHep (M00064)
  dTDP-L-Rha biosynthesis, Glc-1P => dTDP-L-Rha (M00793)
  GDP-L-Fuc biosynthesis, GDP-Man => GDP-L-Fuc (M01016)
  GDP-DDmanHep biosynthesis, sedoheptulose-7P => GDP-DDmanHep (M01028)
  GDP-D-Rha4N biosynthesis, Fru-6P => GDP-D-Rha4N (M01006)
